FMN biosynthesis in Corynebacterium gallinarum

Class: Cofactor biosynthesis. Proteins placed by automatic annotation (unreviewed entries).

Sub-pathway: FMN from riboflavin (ATP route)
Step 1 of 1: riboflavin kinase (EC 2.7.1.26); FAD synthase (EC 2.7.7.2). Genes: H9627_00260 (A0A8I0HLL3)
  riboflavin + ATP = FMN + ADP + H(+) [RHEA:14357]
  FMN + ATP + H(+) = FAD + diphosphate [RHEA:17237]
